Acetyl-CoA biosynthesis in Gulbenkiania mobilis

Class: Metabolic intermediate biosynthesis. Proteins placed by automatic annotation (unreviewed entries).

Sub-pathway: acetyl-CoA from acetate
Step 1 of 2: acetate kinase (EC 2.7.2.1). Genes: ackA (Ga0061063_0468, A0A0K6GSZ9), ackA (Ga0061063_2640, A0A0K6H657)
  acetate + ATP = acetyl phosphate + ADP [RHEA:11352]
Step 2 of 2: phosphate acetyltransferase (EC 2.3.1.8). Genes: Ga0061063_2639 (A0A0K6H5P9)
  acetyl-CoA + phosphate = acetyl phosphate + CoA [RHEA:19521]
